Pathway: Cobalamin transport and metabolism - Stenotrophomonas oahuensis
KEGG pathway sou04980
Organism: Stenotrophomonas oahuensis (Prokaryotes > Bacteria > other Gammaproteobacteria > Stenotrophomonas)
The steps and any description are KEGG's general ones. This genome's genes are matched to them by orthology.
Class: Organismal Systems > Digestive system

[Interactions and regulation (reference wiring, genes placed by orthology)]
PDM29_11135 [MMAB] activates Cob(II)alamin by binding.

[Genes]
PDM29_11135: cob(I)yrinic acid a,c-diamide adenosyltransferase [K00798; EC 2.5.1.17]
PDM29_20175: homocysteine S-methyltransferase family protein [K00548; EC 2.1.1.13]
metH (PDM29_20180): (GenBank) methionine synthase [K00548; EC 2.1.1.13]
